Path2Models BMID000000140964: Isoquinoline alkaloid biosynthesis
Organism: Vitis vinifera
6 reactions and 21 genes.
The model assigns no subsystems; reactions are grouped by the KEGG pathway of their KEGG reaction, so a group may be only a fragment of its pathway. Arrows are two-way because the pipeline did not curate directions.

- 2-oxoglutarate + L-tyrosine zwitterion ⇌ 3-(4-hydroxyphenyl)pyruvate + L-glutamate in the intracellular. L-tyrosine:2-oxoglutarate aminotransferase (EC 2.6.1.1, 2.6.1.5, 2.6.1.57, 2.6.1.9), encoded by LOC100241782 or LOC100242005 or LOC100247148 or LOC100253895 or LOC100259032 or LOC100242364 or LOC100243028 or LOC100245826 or LOC100254127 or LOC100256163 or LOC100268005 or LOC100255576. KEGG R00734.
- H(+) + H2O + dioxygen + L-tyrosine zwitterion ⇌ H(+) + NH4(+) + 3-(4-hydroxyphenyl)pyruvate + hydrogen peroxide in the intracellular. L-Tyrosine:oxygen oxidoreductase (deaminating) (EC 1.4.3.2), encoded by LOC100241782 or LOC100242005 or LOC100242364 or LOC100243028 or LOC100247148 or LOC100253895 or LOC100254127 or LOC100255576 or LOC100256163 or LOC100259032 or LOC100268005. KEGG R00729.
- H2O + dopamine + dioxygen ⇌ 3,4-dihydroxyphenylacetaldehyde + NH4(+) + hydrogen peroxide in the intracellular. 4-(2-Aminoethyl)-1,2-benzenediol:oxygen oxidoreductase(deaminating)(flavin-containing) (EC 1.4.3.21, 1.4.3.4, 1.4.3.6, 1.4.9.2), encoded by LOC100249520 or LOC100267280. KEGG R04300.
- H(+) + L-tyrosine zwitterion ⇌ CO(2) + tyramine in the intracellular. L-tyrosine carboxy-lyase (tyramine-forming) (EC 4.1.1.25, 4.1.1.28), encoded by LOC100247842 or LOC100240846 or LOC100251450 or LOC100254909 or LOC100263224 or LOC100266935. KEGG R00736.
- H(+) + L-dopa zwitterion ⇌ CO(2) + dopamine in the intracellular. 3,4-Dihydroxy-L-phenylalanine carboxy-lyase (EC 4.1.1.25, 4.1.1.28), encoded by LOC100240846 or LOC100251450 or LOC100254909 or LOC100263224 or LOC100266935 or LOC100247842. KEGG R02080.
- dioxygen + 2 L-tyrosine zwitterion ⇌ 2 L-dopa zwitterion in the intracellular. 1,2-Benzenediol:oxygen oxidoreductase (EC 1.10.3.1, 1.14.18.1), encoded by LOC100256583. KEGG R00031, R00731.

Genes: LOC100241782, LOC100242005, LOC100247148, LOC100253895, LOC100259032, LOC100242364, LOC100243028, LOC100245826, LOC100254127, LOC100256163, LOC100268005, LOC100255576, LOC100240846, LOC100251450, LOC100254909, LOC100263224, LOC100266935, LOC100247842, LOC100256583, LOC100249520, LOC100267280